One subsystem of AGORA2 Reyranella massiliensis 521, a genome-scale metabolic model of Reyranella massiliensis 521, version 2.01: 21 reactions and 21 genes.

reaction | equation | compartment | EC | gene rule | PMID
aconitase (half-reaction A, Citrate hydro-lyase) | Citrate <=> cis-Aconitate + H2O | cytosol | 4.2.1.3 | unknown gene and BN60_RS25305 | -
aconitase (half-reaction B, Isocitrate hydro-lyase) | cis-Aconitate + H2O <=> Isocitrate | cytosol | 4.2.1.3 | BN60_RS25305 and unknown gene | -
Isocitrate lyase | Isocitrate => glyoxylate + Succinate | cytosol | 4.1.3.1 | BN60_RS05700 | -
succinate dehydrogenase | FAD + Succinate <=> FADH2 + Fumarate | cytosol | 1.3.5.2 | BN60_RS22905 or BN60_RS22900 or (BN60_RS22890 and BN60_RS22895 and unknown gene) or BN60_RS13830 | -
fumarate reductase | Fumarate + Menaquinol 8 => Menaquinone 8 + Succinate | cytosol | 1.3.99.1 | BN60_RS22895 or unknown genes and BN60_RS13830 and BN60_RS22905 and unknown gene and BN60_RS22900) or (BN60_RS22895 and BN60_RS22890) | -
Malate dehydrogenase (menaquinone 8 as acceptor) | L-malate + Menaquinone 8 => Menaquinol 8 + Oxaloacetate | cytosol | 1.1.5.4 | BN60_RS26190 | -
Malate Dehydrogenase | L-malate + NAD+ <=> H+ + NADH + Oxaloacetate | cytosol | 1.1.1.299, 1.1.1.37 | BN60_RS20320 | -
Oxaloacetate synthase, reversible | Citrate + CoA + H+ <=> Acetyl-CoA + H2O + Oxaloacetate | cytosol | 2.3.3.1, 2.3.3.3, 4.1.3.7 | BN60_RS10840 or BN60_RS11845 or BN60_RS11840 | -
phosphoenolpyruvate carboxykinase | ATP + Oxaloacetate <=> ADP + CO2 + Phosphoenolpyruvate | cytosol | 4.1.1.49 | BN60_RS27900 | -
succinate dehydrogenase (irreversible) | Ubiquinone-8 + Succinate => Fumarate + Ubiquinol-8 | cytosol | 1.3.5.2 | BN60_RS22895 or (BN60_RS22900 and BN60_RS22905 and unknown gene and BN60_RS13830 and unknown genes or (BN60_RS22895 and BN60_RS22890) | -
fumarate reductase | 2-Demethylmenaquinol 8 + Fumarate => 2-Demethylmenaquinone 8 + Succinate | cytosol | 1.3.99.1 | BN60_RS22895 or unknown genes and BN60_RS22900 and BN60_RS22905 and unknown gene and BN60_RS13830) or (BN60_RS22890 and BN60_RS22895) | -
succinyl-CoA synthetase (ADP-forming) | ATP + CoA + Succinate <=> ADP + phosphate + Succinyl-CoA | cytosol | 6.2.1.5 | BN60_RS20310 and BN60_RS20315 | -
2-oxoglutarate synthase (rev) | CO2 + Reduced ferredoxin + Succinyl-CoA <=> 2-Oxoglutarate + CoA + Oxidized ferredoxin + H+ | cytosol | 1.2.7.3 | BN60_RS14615 or BN60_RS14620 | -
2-oxoglutarate dehydrogenase | 2-Oxoglutarate + H+ + Thiamine diphosphate => 3-Carboxy-1-hydroxypropyl-ThPP + CO2 | cytosol | 1.2.4.2 | BN60_RS20305 | -
3-Carboxy-1-hydroxypropyl-ThPP:lipoamide | 3-Carboxy-1-hydroxypropyl-ThPP + lipoamide <=> S-Succinyldihydrolipoamide + Thiamine diphosphate | cytosol | 1.2.4.2 | BN60_RS20305 | -
succinyl-CoA:enzyme N6-(dihydrolipoyl)lysine S-succinyltransferase, irreversible | dihydrolipoamide + Succinyl-CoA => S-Succinyldihydrolipoamide + CoA | cytosol | - | BN60_RS20295 | -
fumarate reductase | Fumarate + Ubiquinol-8 => Ubiquinone-8 + Succinate | cytosol | 1.3.99.1 | - | -
Fumarase | Fumarate + H2O <=> L-malate | cytosol | 4.2.1.2 | BN60_RS00450 or BN60_RS26180 | -
(S)-Malate:FAD oxidoreductase, irreversible | FAD + L-malate => FADH2 + Oxaloacetate | cytosol | - | BN60_RS26190 | -
Malate dehydrogenase (ubiquinone 8 as acceptor) | L-malate + Ubiquinone-8 => Oxaloacetate + Ubiquinol-8 | cytosol | 1.1.5.4 | BN60_RS26190 | -
succinate dehyrdogenase | FADH2 + Ubiquinone-8 <=> FAD + Ubiquinol-8 | cytosol | 1.3.99.1 | (BN60_RS22895 and BN60_RS22890) or BN60_RS22905 or BN60_RS22900 | -

Genes: BN60_RS20305, BN60_RS25305, BN60_RS22895, BN60_RS13830, BN60_RS22905, BN60_RS22900, BN60_RS22890, BN60_RS00450, BN60_RS26180, BN60_RS05700, BN60_RS26190, BN60_RS20320, BN60_RS10840, BN60_RS11845, BN60_RS11840, BN60_RS14615, BN60_RS14620, BN60_RS27900, BN60_RS20310, BN60_RS20315, BN60_RS20295

Subsystem: Citric acid cycle